Organism: Acyrthosiphon pisum. Proteins placed by automatic annotation (unreviewed entries).

Other members. Genes: ACYPI007507 (C4WW44), 100166652 (A0A8R1TEN0)

Pathway: GDP-L-fucose biosynthesis via de novo pathway (nucleotide-sugar biosynthesis) in Acyrthosiphon pisum.
